Organism: Homo sapiens

Predicted complexes listed under this subunit:
HLCS, TMC7, TBC1D20, [this subunit] [hu.MAP3]
HLCS, TMC7, CATSPERD, TBC1D20, [this subunit] [hu.MAP3]

Subunit: SNX22